A KEGG organism pathway
Organism: Bradyrhizobium sp. BTAi1 (Prokaryotes > Bacteria > Alphaproteobacteria > Bradyrhizobium)
Projected from a reference pathway through KEGG orthologs, so not all of it need apply to this organism.

Reactions
  Trinitrotoluene => 4-Hydroxylamino-2,6-dinitrotoluene. Trinitrotoluene + 2 NADPH + 2 H+ <=> 4-Hydroxylamino-2,6-dinitrotoluene + 2 NADP+ + H2O (R08014, EC 1.-.-.-). Catalysed by N-ethylmaleimide reductase: nemA (BBta_2240), BBta_1643, BBta_5140.
  2,4-Diamino-6-nitrotoluene <=> 2,4-Diamino-6-hydroxylaminotoluene (R08034, EC 1.12.99.6). Catalysed by hydrogenase large subunit: hupL (BBta_1997), hupL (BBta_p0179); hydrogenase small subunit: hupS (BBta_p0180), hupS (BBta_1996); uptake hydrogenase small subunit: hupU (BBta_0460), hupU (BBta_1994); uptake hydrogenase large subunit: hupL (BBta_0461), hupV (BBta_1995).
  Trinitrotoluene => 4-Hydroxylamino-2,6-dinitrotoluene. Trinitrotoluene + 2 NADH + 2 H+ <=> 4-Hydroxylamino-2,6-dinitrotoluene + 2 NAD+ + H2O (R08017, EC 1.-.-.-). Catalysed by N-ethylmaleimide reductase: nemA, BBta_1643, BBta_5140.
  Trinitrotoluene => 2-Hydroxylamino-4,6-dinitrotoluene. Trinitrotoluene + 2 NADH + 2 H+ <=> 2-Hydroxylamino-4,6-dinitrotoluene + 2 NAD+ + H2O (R08042, EC 1.-.-.-). Catalysed by N-ethylmaleimide reductase: nemA, BBta_1643, BBta_5140.

This pathway is Nitrotoluene degradation - Bradyrhizobium sp. BTAi1.
KEGG pathway bbt00633
Class: Metabolism > Xenobiotics biodegradation and metabolism
